# Protein modification > phosphorylation > atypical protein kinase (ABC1)

Organism: Cardamine hirsuta
Source: MapMan bin assignment (PLAZA 5.0)

Genes assigned to this bin (14):
CARHR239270, CARHR232200, CARHR258180, CARHR133940, CARHR250010, CARHR082410, CARHR188650, CARHR188460, CARHR011630, CARHR073330, CARHR208040, CARHR057900, CARHR293830, CARHR050720

Identifier: 18.4.22
Parent bin: Protein modification > phosphorylation
